Pathway: Valine, leucine and isoleucine degradation - Arenibacter algicola
KEGG pathway aalg00280
Organism: Arenibacter algicola (Prokaryotes > Bacteria > Bacteroidota > Arenibacter)
Genes are placed on KEGG's reference pathway by orthology. The organism may not use every step.
Class: Metabolism > Amino acid metabolism

Leucine degradation, leucine => acetoacetate + acetyl-CoA (module M00036, partly present)
Step 1: L-Leucine <=> 4-Methyl-2-oxopentanoate. L-Leucine + 2-Oxoglutarate <=> 4-Methyl-2-oxopentanoate + L-Glutamate (R01090, EC 2.6.1.42). Catalysed by branched-chain amino acid aminotransferase: ilvE (AREALGSMS7_00550), dat (AREALGSMS7_03834), ilvK (AREALGSMS7_04816).
Step 2: 4-Methyl-2-oxopentanoate + Enzyme N6-(lipoyl)lysine => [Dihydrolipoyllysine-residue (2-methylpropanoyl)transferase] S-(3-methylbutanoyl)dihydrolipoyllysine. 4-Methyl-2-oxopentanoate + Thiamin diphosphate <=> 3-Methyl-1-hydroxybutyl-ThPP + CO2 (R07601, EC 1.2.4.4). Catalysed by 2-oxoisovalerate dehydrogenase E1 component: AREALGSMS7_04459. Then: 3-Methyl-1-hydroxybutyl-ThPP + Enzyme N6-(lipoyl)lysine <=> [Dihydrolipoyllysine-residue (2-methylpropanoyl)transferase] S-(3-methylbutanoyl)dihydrolipoyllysine + Thiamin diphosphate (R07602, EC 1.2.4.4). Catalysed by 2-oxoisovalerate dehydrogenase E1 component: AREALGSMS7_04459.
Step 3: [Dihydrolipoyllysine-residue (2-methylpropanoyl)transferase] S-(3-methylbutanoyl)dihydrolipoyllysine => 3-Methylbutanoyl-CoA + Enzyme N6-(dihydrolipoyl)lysine. Reaction R04097. No gene is listed for this step.
Step 4: Enzyme N6-(dihydrolipoyl)lysine => Enzyme N6-(lipoyl)lysine. Enzyme N6-(dihydrolipoyl)lysine + NAD+ <=> Enzyme N6-(lipoyl)lysine + NADH + H+ (R07618, EC 1.8.1.4). Catalysed by dihydrolipoyl dehydrogenase: lpdC (AREALGSMS7_02817), lpd (AREALGSMS7_04146).
Step 5: From the product of step 3: 3-Methylbutanoyl-CoA => 3-Methylcrotonyl-CoA. 3-Methylbutanoyl-CoA + FAD <=> 3-Methylcrotonyl-CoA + FADH2 (R04095, EC 1.3.8.7). Catalysed by acyl-CoA dehydrogenase: bbsG (AREALGSMS7_02916).
Step 6: 3-Methylcrotonyl-CoA => 3-Methylglutaconyl-CoA. ATP + 3-Methylcrotonyl-CoA + HCO3- <=> ADP + Orthophosphate + 3-Methylglutaconyl-CoA (R04138, EC 6.4.1.4). Catalysed by 3-methylcrotonyl-CoA carboxylase beta subunit: accD5 (AREALGSMS7_03909).
Step 7: 3-Methylglutaconyl-CoA <=> (S)-3-Hydroxy-3-methylglutaryl-CoA. Reaction R02085. No gene is listed for this step.
Step 8: (S)-3-Hydroxy-3-methylglutaryl-CoA => Acetoacetate. (S)-3-Hydroxy-3-methylglutaryl-CoA <=> Acetyl-CoA + Acetoacetate (R01360, EC 4.1.3.4). Catalysed by hydroxymethylglutaryl-CoA lyase: yngG (AREALGSMS7_03324).

Propanoyl-CoA metabolism, propanoyl-CoA => succinyl-CoA (module M00741, partly present)
Step 1: Propanoyl-CoA => (S)-Methylmalonyl-CoA. ATP + Propanoyl-CoA + HCO3- <=> ADP + Orthophosphate + (S)-Methylmalonyl-CoA (R01859, EC 6.4.1.3). Catalysed by propionyl-CoA carboxylase beta subunit: pccB (AREALGSMS7_00223).
Step 2: (S)-Methylmalonyl-CoA <=> (R)-Methylmalonyl-CoA. (R)-Methylmalonyl-CoA <=> (S)-Methylmalonyl-CoA (R02765, EC 5.1.99.1). Catalysed by methylmalonyl-CoA/ethylmalonyl-CoA epimerase: AREALGSMS7_01344.
Step 3: (R)-Methylmalonyl-CoA <=> Succinyl-CoA (R00833, EC 5.4.99.2). Catalysed by methylmalonyl-CoA mutase: mutB (AREALGSMS7_02701), scpA (AREALGSMS7_02702).

Further reactions
  3-Methyl-2-oxobutanoic acid + Thiamin diphosphate => 2-Methyl-1-hydroxypropyl-ThPP. 3-Methyl-2-oxobutanoic acid + Thiamin diphosphate <=> 2-Methyl-1-hydroxypropyl-ThPP + CO2 (R07599, EC 1.2.4.4). Catalysed by 2-oxoisovalerate dehydrogenase E1 component: AREALGSMS7_04459.
  2-Methyl-1-hydroxypropyl-ThPP + Enzyme N6-(lipoyl)lysine <=> [Dihydrolipoyllysine-residue (2-methylpropanoyl)transferase] S-(2-methylpropanoyl)dihydrolipoyllysine + Thiamin diphosphate (R07600, EC 1.2.4.4). Catalysed by 2-oxoisovalerate dehydrogenase E1 component: AREALGSMS7_04459.
  (S)-3-Methyl-2-oxopentanoic acid + Thiamin diphosphate => 2-Methyl-1-hydroxybutyl-ThPP. (S)-3-Methyl-2-oxopentanoic acid + Thiamin diphosphate <=> 2-Methyl-1-hydroxybutyl-ThPP + CO2 (R07603, EC 1.2.4.4). Catalysed by 2-oxoisovalerate dehydrogenase E1 component: AREALGSMS7_04459.
  Enzyme N6-(lipoyl)lysine + 2-Methyl-1-hydroxybutyl-ThPP => [Dihydrolipoyllysine-residue (2-methylpropanoyl)transferase] S-(2-methylbutanoyl)dihydrolipoyllysine + Thiamin diphosphate. 2-Methyl-1-hydroxybutyl-ThPP + Enzyme N6-(lipoyl)lysine <=> [Dihydrolipoyllysine-residue (2-methylpropanoyl)transferase] S-(2-methylbutanoyl)dihydrolipoyllysine + Thiamin diphosphate (R07604, EC 1.2.4.4). Catalysed by 2-oxoisovalerate dehydrogenase E1 component: AREALGSMS7_04459.
  (S)-2-Methylbutanoyl-CoA => 2-Methylbut-2-enoyl-CoA. (S)-2-Methylbutanoyl-CoA + Acceptor <=> 2-Methylbut-2-enoyl-CoA + Reduced acceptor (R03172, EC 1.3.8.7). Catalysed by acyl-CoA dehydrogenase: bbsG.
  2-Methylacetoacetyl-CoA => Propanoyl-CoA + Acetyl-CoA. Propanoyl-CoA + Acetyl-CoA <=> CoA + 2-Methylacetoacetyl-CoA (R00927, EC 2.3.1.16). Catalysed by acetyl-CoA acyltransferase: fadA (AREALGSMS7_04484).
  Acetyl-CoA <=> Acetoacetyl-CoA. 2 Acetyl-CoA <=> CoA + Acetoacetyl-CoA (R00238, EC 2.3.1.16, 2.3.1.9). Catalysed by acetyl-CoA C-acetyltransferase: phbA (AREALGSMS7_02882); acetyl-CoA acyltransferase: fadA.
  2-Methylpropanoyl-CoA => 2-Methylprop-2-enoyl-CoA. 2-Methylpropanoyl-CoA + Acceptor <=> 2-Methylprop-2-enoyl-CoA + Reduced acceptor (R02661, EC 1.3.8.7). Catalysed by acyl-CoA dehydrogenase: bbsG.
  (S)-Methylmalonate semialdehyde => Methylmalonate. (S)-Methylmalonate semialdehyde + NAD+ + H2O <=> Methylmalonate + NADH + H+ (R03869, EC 1.2.1.3). Catalysed by aldehyde dehydrogenase (NAD+): AREALGSMS7_00572, AREALGSMS7_03205.
  Acetoacetate <=> Acetoacetyl-CoA. Succinyl-CoA + Acetoacetate <=> Succinate + Acetoacetyl-CoA (R00410, EC 2.8.3.5). Catalysed by 3-oxoacid CoA-transferase subunit A: scoA (AREALGSMS7_01467); 3-oxoacid CoA-transferase subunit B: scoB (AREALGSMS7_01469).
  L-Valine <=> 3-Methyl-2-oxobutanoic acid. L-Valine + 2-Oxoglutarate <=> 3-Methyl-2-oxobutanoic acid + L-Glutamate (R01214, EC 2.6.1.42). Catalysed by branched-chain amino acid aminotransferase: ilvE, dat, ilvK.
  2-Methyl-3-oxopropanoate => Propanoyl-CoA. 2-Methyl-3-oxopropanoate + CoA + NAD+ <=> Propanoyl-CoA + CO2 + NADH + H+ (R00922, EC 1.2.1.27). Catalysed by malonate-semialdehyde dehydrogenase (acetylating) / methylmalonate-semialdehyde dehydrogenase: iolA (AREALGSMS7_02058).
  L-Isoleucine <=> (S)-3-Methyl-2-oxopentanoic acid. L-Isoleucine + 2-Oxoglutarate <=> (S)-3-Methyl-2-oxopentanoic acid + L-Glutamate (R02199, EC 2.6.1.42). Catalysed by branched-chain amino acid aminotransferase: ilvE, dat, ilvK.
  L-3-Aminoisobutanoate <=> (S)-Methylmalonate semialdehyde. L-3-Aminoisobutanoate + 2-Oxoglutarate <=> (S)-Methylmalonate semialdehyde + L-Glutamate (R04188, EC 2.6.1.22). Catalysed by 4-aminobutyrate aminotransferase / (S)-3-amino-2-methylpropionate transaminase / 5-aminovalerate transaminase: AREALGSMS7_01160.
